Protein ubiquitination in Fusarium albosuccineum

Class: Protein modification. Proteins placed by automatic annotation (unreviewed entries).

Other members. Genes: FALBO_16310 (A0A8H4KLS9), FALBO_14820 (A0A8H4KZJ2), FALBO_13675 (A0A8H4L0Q7), FALBO_11842 (A0A8H4L1L0), FALBO_13210 (A0A8H4L2H5), FALBO_9259 (A0A8H4L6E6), FALBO_7633 (A0A8H4LCH3), FALBO_7294 (A0A8H4LD13), FALBO_4217 (A0A8H4LJ81), FALBO_3072 (A0A8H4LJQ3), FALBO_2136 (A0A8H4LML4), FALBO_11170 (A0A8H4P4B9), FALBO_10754 (A0A8H4P9H9), FALBO_4930 (A0A8H4PER0), FALBO_5588 (A0A8H4PFD9), FALBO_3272 (A0A8H4PL74), FALBO_811 (A0A8H4PM83)
